Pathway: C5-Branched dibasic acid metabolism - Bradyrhizobium sediminis
KEGG pathway bsei00660
Organism: Bradyrhizobium sediminis (Prokaryotes > Bacteria > Alphaproteobacteria > Bradyrhizobium)
The steps and any description are KEGG's general ones. This genome's genes are matched to them by orthology.
Only part of this genome's gene assignments is listed here.
Class: Metabolism > Carbohydrate metabolism

Reactions:
  (R)-2-Methylmalate <=> 2-Methylmaleate. (R)-2-Methylmalate <=> 2-Methylmaleate + H2O (R03896, EC 4.2.1.35). Catalysed by 3-isopropylmalate/(R)-2-methylmalate dehydratase large subunit: leuC (KMZ68_01715); 3-isopropylmalate/(R)-2-methylmalate dehydratase small subunit: leuD (KMZ68_01680).
  2-Methylmaleate <=> D-erythro-3-Methylmalate. 2-Methylmaleate + H2O <=> D-erythro-3-Methylmalate (R03898, EC 4.2.1.35). Catalysed by 3-isopropylmalate/(R)-2-methylmalate dehydratase large subunit: leuC; 3-isopropylmalate/(R)-2-methylmalate dehydratase small subunit: leuD.
  Pyruvate => Parapyruvate. Parapyruvate <=> 2 Pyruvate (R00008, EC 4.1.3.17). Catalysed by 4-hydroxy-4-methyl-2-oxoglutarate aldolase: ligK (KMZ68_25450).
  Pyruvate => (S)-2-Acetolactate. (S)-2-Acetolactate + CO2 <=> 2 Pyruvate (R00226, EC 2.2.1.6). Catalysed by acetolactate synthase I/II/III large subunit: KMZ68_07135; acetolactate synthase I/III small subunit: ilvN (KMZ68_20605).
  Itaconate <=> Itaconyl-CoA. ATP + Itaconate + CoA <=> ADP + Orthophosphate + Itaconyl-CoA (R02404, EC 6.2.1.5). Catalysed by succinyl-CoA synthetase alpha subunit: sucD (KMZ68_01890); succinyl-CoA synthetase beta subunit: sucC (KMZ68_01880).
  Itaconyl-CoA <=> Itaconate. Succinyl-CoA + Itaconate <=> Succinate + Itaconyl-CoA (R02407, EC 2.8.3.-). Catalysed by itaconate CoA-transferase: KMZ68_01075.
  (S)-2-Methylmalate <=> (3S)-Citramalyl-CoA. Succinyl-CoA + (S)-2-Methylmalate <=> Succinate + (3S)-Citramalyl-CoA (R03154, EC 2.8.3.22). Catalysed by itaconate CoA-transferase: KMZ68_01075.
